Organism: Mus musculus (translated from human by orthology)
Modification: phosphorylation
Evidence: text mining, prediction, high-throughput screens or automatic expansion of pathway diagrams; not curated as such by hand; the effect may be indirect

Proteins and sites reported downstream:
Ezr: Tyr354 [REACH, Sparser; PMID 23338238, 24043890, 25746045]

Upstream protein: Cd81
Protein name: CD81 antigen